O-glycan metabolism in Pongo abelii
Subsystem of 9601 (GEMsforTrophicLevels), a genome-scale metabolic model of Pongo abelii. It holds 19 reactions and 28 genes.

reaction | equation | compartment | EC | gene rule | PMID
HMR 7197 | [protein] + serine → [protein]-L-serine + H2O | cytosol | - | - | -
HMR_7436 | [protein]-L-serine + UDP-N-acetyl-D-galactosamine → H+ + Tn-antigen + UDP | Golgi apparatus | 2.4.1.41 | GALNT18 or GALNT8 or GALNT6 or GALNT9 or GALNT16 or GALNT1 or ENSPPYG00000012516 or GALNT13 or GALNT5 or GALNT3 or GALNT15 or GALNTL6 or GALNT7 or GALNT10 or GALNTL5 or GALNT11 or GALNT12 | -
HMR_7174 | Tn-antigen + UDP-N-acetylglucosamine → core 3 + H+ + UDP | Golgi apparatus | 2.4.1.147 | B3GNT6 | -
HMR_7175 | core 3 + UDP-N-acetylglucosamine → core 4 + H+ + UDP | Golgi apparatus | 2.4.1.148 | B3GNT6 or ENSPPYG00000006522 | -
Beta-1, 3-Galactosyl-O-Glycosyl-Glycoprotein Beta-1, 6-N-Acetylglucosaminyltransferase | Tn-antigen + UDP-N-acetylglucosamine → G00031 + H+ + UDP | Golgi apparatus | 2.4.1.102 | ENSPPYG00000006522 or GCNT4 or GCNT1 | -
HMR 7181 | G00031 + UDP-galactose → G00032 + H+ + UDP | Golgi apparatus | 2.4.1.- | B4GALT5 | -
HMR_7183 | CMP-N-acetylneuraminate + Tn-antigen → CMP + H+ + sialyl-Tn antigen | Golgi apparatus | 2.4.99.3 | ST6GALNAC1 | -
HMR_7438 | Tn-antigen + UDP-galactose → H+ + T-antigen + UDP | Golgi apparatus | 2.4.1.122 | C1GALT1C1 | -
HMR_7171 | CMP-N-acetylneuraminate + T-antigen → CMP + H+ + sialyl-T antigen | Golgi apparatus | 2.4.99.4 | ST3GAL4 or ST3GAL2 or ST3GAL1 | -
HMR_7172 | CMP-N-acetylneuraminate + sialyl-T antigen → CMP + disialyl-T antigen + H+ | Golgi apparatus | 2.4.99.3 | ST6GALNAC1 | -
HMR_7440 | T-antigen + UDP-N-acetylglucosamine → core 2 + H+ + UDP | Golgi apparatus | 2.4.1.102 | ENSPPYG00000006522 or GCNT4 or GCNT1 | -
HMR_8255 | core 2 + UDP-N-acetylglucosamine → glcnac-alpha-1,4-core 2 + H+ + UDP | Golgi apparatus | 2.4.1.- | A4GNT | -
HMR_8254 | T-antigen + UDP-N-acetylglucosamine → glcnac-alpha-1,4-core 1 + H+ + UDP | Golgi apparatus | 2.4.1.- | A4GNT | -
HMR_8256 | Tn-antigen + UDP-N-acetyl-D-galactosamine → core 5 + H+ + UDP | Golgi apparatus | - | - | -
HMR_8257 | Tn-antigen + UDP-N-acetylglucosamine → core 6 + H+ + UDP | Golgi apparatus | - | GCNT1 | -
HMR_8258 | core 6 + UDP-galactose → F1alpha + H+ + UDP | Golgi apparatus | - | - | -
HMR_8260 | Tn-antigen + UDP-N-acetyl-D-galactosamine → core 7 + H+ + UDP | Golgi apparatus | - | - | -
HMR_8261 | Tn-antigen + UDP-galactose → core 8 + H+ + UDP | Golgi apparatus | - | - | -
Galnac Transferase, Golgi Apparatus | UDP-N-acetyl-D-galactosamine + Protein-Linked Serine Or Threonine Residue (O-Glycosylation Site) → H+ + Tn-antigen + UDP | Golgi apparatus | 2.4.1.41 | GALNT8 or GALNT6 or GALNT9 or GALNT1 or ENSPPYG00000012516 or GALNT13 or GALNT5 or GALNT3 or GALNT15 or GALNT7 or GALNT10 or GALNT11 or GALNT12 | 10767557, 12417297, 12507512, 12634319, 15147861, 9765313